Valine, leucine and isoleucine degradation - Fusarium oxysporum
KEGG pathway fox00280
Organism: Fusarium oxysporum (Eukaryotes > Fungi > Ascomycetes > Sordariomycetes)
Projected from a reference pathway through KEGG orthologs, so not all of it need apply to this organism.
Class: Metabolism > Amino acid metabolism

Leucine degradation, leucine => acetoacetate + acetyl-CoA (module M00036, complete in this genome):
1) L-Leucine <=> 4-Methyl-2-oxopentanoate. L-Leucine + 2-Oxoglutarate <=> 4-Methyl-2-oxopentanoate + L-Glutamate (R01090, EC 2.6.1.42). Catalysed by branched-chain amino acid aminotransferase: FOXG_06208, FOXG_08699, FOXG_11975, FOXG_13660, FOXG_15207.
2) 4-Methyl-2-oxopentanoate + Enzyme N6-(lipoyl)lysine => [Dihydrolipoyllysine-residue (2-methylpropanoyl)transferase] S-(3-methylbutanoyl)dihydrolipoyllysine. 4-Methyl-2-oxopentanoate + Thiamin diphosphate <=> 3-Methyl-1-hydroxybutyl-ThPP + CO2 (R07601, EC 1.2.4.4). Catalysed by 2-oxoisovalerate dehydrogenase E1 component subunit alpha: FOXG_06001; 2-oxoisovalerate dehydrogenase E1 component subunit beta: FOXG_03178. Then: 3-Methyl-1-hydroxybutyl-ThPP + Enzyme N6-(lipoyl)lysine <=> [Dihydrolipoyllysine-residue (2-methylpropanoyl)transferase] S-(3-methylbutanoyl)dihydrolipoyllysine + Thiamin diphosphate (R07602, EC 1.2.4.4). Catalysed by 2-oxoisovalerate dehydrogenase E1 component subunit alpha: FOXG_06001; 2-oxoisovalerate dehydrogenase E1 component subunit beta: FOXG_03178.
3) [Dihydrolipoyllysine-residue (2-methylpropanoyl)transferase] S-(3-methylbutanoyl)dihydrolipoyllysine => 3-Methylbutanoyl-CoA + Enzyme N6-(dihydrolipoyl)lysine. 3-Methylbutanoyl-CoA + Enzyme N6-(dihydrolipoyl)lysine <=> CoA + [Dihydrolipoyllysine-residue (2-methylpropanoyl)transferase] S-(3-methylbutanoyl)dihydrolipoyllysine (R04097, EC 2.3.1.168). Catalysed by 2-oxoisovalerate dehydrogenase E2 component (dihydrolipoyl transacylase): FOXG_00374.
4) Enzyme N6-(dihydrolipoyl)lysine => Enzyme N6-(lipoyl)lysine. Enzyme N6-(dihydrolipoyl)lysine + NAD+ <=> Enzyme N6-(lipoyl)lysine + NADH + H+ (R07618, EC 1.8.1.4). Catalysed by dihydrolipoyl dehydrogenase: FOXG_08155.
5) From the product of step 3: 3-Methylbutanoyl-CoA => 3-Methylcrotonyl-CoA. 3-Methylbutanoyl-CoA + FAD <=> 3-Methylcrotonyl-CoA + FADH2 (R04095, EC 1.3.8.4, 1.3.8.7). Catalysed by acyl-CoA dehydrogenase: FOXG_07887, FOXG_12893, FOXG_12977, FOXG_15194; isovaleryl-CoA dehydrogenase: FOXG_03313.
6) 3-Methylcrotonyl-CoA => 3-Methylglutaconyl-CoA. ATP + 3-Methylcrotonyl-CoA + HCO3- <=> ADP + Orthophosphate + 3-Methylglutaconyl-CoA (R04138, EC 6.4.1.4). Catalysed by 3-methylcrotonyl-CoA carboxylase alpha subunit: FOXG_03110; 3-methylcrotonyl-CoA carboxylase beta subunit: FOXG_03312.
7) 3-Methylglutaconyl-CoA <=> (S)-3-Hydroxy-3-methylglutaryl-CoA. (S)-3-Hydroxy-3-methylglutaryl-CoA <=> 3-Methylglutaconyl-CoA + H2O (R02085, EC 4.2.1.18). Catalysed by methylglutaconyl-CoA hydratase: FOXG_07794.
8) (S)-3-Hydroxy-3-methylglutaryl-CoA => Acetoacetate. (S)-3-Hydroxy-3-methylglutaryl-CoA <=> Acetyl-CoA + Acetoacetate (R01360, EC 4.1.3.4). Catalysed by hydroxymethylglutaryl-CoA lyase: FOXG_00955, FOXG_17352.

Further reactions:
3-Methyl-2-oxobutanoic acid + Thiamin diphosphate => 2-Methyl-1-hydroxypropyl-ThPP. 3-Methyl-2-oxobutanoic acid + Thiamin diphosphate <=> 2-Methyl-1-hydroxypropyl-ThPP + CO2 (R07599, EC 1.2.4.4). Catalysed by 2-oxoisovalerate dehydrogenase E1 component subunit alpha: FOXG_06001; 2-oxoisovalerate dehydrogenase E1 component subunit beta: FOXG_03178.
2-Methyl-1-hydroxypropyl-ThPP + Enzyme N6-(lipoyl)lysine <=> [Dihydrolipoyllysine-residue (2-methylpropanoyl)transferase] S-(2-methylpropanoyl)dihydrolipoyllysine + Thiamin diphosphate (R07600, EC 1.2.4.4). Catalysed by 2-oxoisovalerate dehydrogenase E1 component subunit alpha: FOXG_06001; 2-oxoisovalerate dehydrogenase E1 component subunit beta: FOXG_03178.
(S)-3-Methyl-2-oxopentanoic acid + Thiamin diphosphate => 2-Methyl-1-hydroxybutyl-ThPP. (S)-3-Methyl-2-oxopentanoic acid + Thiamin diphosphate <=> 2-Methyl-1-hydroxybutyl-ThPP + CO2 (R07603, EC 1.2.4.4). Catalysed by 2-oxoisovalerate dehydrogenase E1 component subunit alpha: FOXG_06001; 2-oxoisovalerate dehydrogenase E1 component subunit beta: FOXG_03178.
Enzyme N6-(lipoyl)lysine + 2-Methyl-1-hydroxybutyl-ThPP => [Dihydrolipoyllysine-residue (2-methylpropanoyl)transferase] S-(2-methylbutanoyl)dihydrolipoyllysine + Thiamin diphosphate. 2-Methyl-1-hydroxybutyl-ThPP + Enzyme N6-(lipoyl)lysine <=> [Dihydrolipoyllysine-residue (2-methylpropanoyl)transferase] S-(2-methylbutanoyl)dihydrolipoyllysine + Thiamin diphosphate (R07604, EC 1.2.4.4). Catalysed by 2-oxoisovalerate dehydrogenase E1 component subunit alpha: FOXG_06001; 2-oxoisovalerate dehydrogenase E1 component subunit beta: FOXG_03178.
[Dihydrolipoyllysine-residue (2-methylpropanoyl)transferase] S-(2-methylbutanoyl)dihydrolipoyllysine => (S)-2-Methylbutanoyl-CoA + Enzyme N6-(dihydrolipoyl)lysine. (S)-2-Methylbutanoyl-CoA + Enzyme N6-(dihydrolipoyl)lysine <=> CoA + [Dihydrolipoyllysine-residue (2-methylpropanoyl)transferase] S-(2-methylbutanoyl)dihydrolipoyllysine (R03174, EC 2.3.1.168). Catalysed by 2-oxoisovalerate dehydrogenase E2 component (dihydrolipoyl transacylase): FOXG_00374.
(S)-2-Methylbutanoyl-CoA => 2-Methylbut-2-enoyl-CoA. (S)-2-Methylbutanoyl-CoA + Acceptor <=> 2-Methylbut-2-enoyl-CoA + Reduced acceptor (R03172, EC 1.3.8.5, 1.3.8.7). Catalysed by acyl-CoA dehydrogenase: FOXG_07887, FOXG_12893, FOXG_12977, FOXG_15194; short-chain 2-methylacyl-CoA dehydrogenase: FOXG_08409.
2-Methylbut-2-enoyl-CoA => (2S,3S)-3-Hydroxy-2-methylbutanoyl-CoA. (2S,3S)-3-Hydroxy-2-methylbutanoyl-CoA <=> 2-Methylbut-2-enoyl-CoA + H2O (R04204, EC 4.2.1.17). Catalysed by enoyl-CoA hydratase: FOXG_01408, FOXG_02126, FOXG_13406.
(2S,3S)-3-Hydroxy-2-methylbutanoyl-CoA <=> 2-Methylacetoacetyl-CoA. (2S,3S)-3-Hydroxy-2-methylbutanoyl-CoA + NAD+ <=> 2-Methylacetoacetyl-CoA + NADH + H+ (R04203, EC 1.1.1.35). Catalysed by 3-hydroxyacyl-CoA dehydrogenase: FOXG_15310.
2-Methylacetoacetyl-CoA => Propanoyl-CoA + Acetyl-CoA. Propanoyl-CoA + Acetyl-CoA <=> CoA + 2-Methylacetoacetyl-CoA (R00927, EC 2.3.1.16). Catalysed by acetyl-CoA acyltransferase 1: FOXG_02954, FOXG_04827, FOXG_06200, FOXG_11385, FOXG_13516.
Acetyl-CoA <=> Acetoacetyl-CoA. 2 Acetyl-CoA <=> CoA + Acetoacetyl-CoA (R00238, EC 2.3.1.16, 2.3.1.9). Catalysed by acetyl-CoA C-acetyltransferase: FOXG_05921, FOXG_08599, FOXG_16673, FOXG_16735; acetyl-CoA acyltransferase 1: FOXG_02954, FOXG_04827, FOXG_06200, FOXG_11385, FOXG_13516.
Acetyl-CoA + Acetoacetyl-CoA => (S)-3-Hydroxy-3-methylglutaryl-CoA. (S)-3-Hydroxy-3-methylglutaryl-CoA + CoA <=> Acetyl-CoA + H2O + Acetoacetyl-CoA (R01978, EC 2.3.3.10). Catalysed by hydroxymethylglutaryl-CoA synthase: FOXG_05976.
[Dihydrolipoyllysine-residue (2-methylpropanoyl)transferase] S-(2-methylpropanoyl)dihydrolipoyllysine => 2-Methylpropanoyl-CoA + Enzyme N6-(dihydrolipoyl)lysine. 2-Methylpropanoyl-CoA + Enzyme N6-(dihydrolipoyl)lysine <=> CoA + [Dihydrolipoyllysine-residue (2-methylpropanoyl)transferase] S-(2-methylpropanoyl)dihydrolipoyllysine (R02662, EC 2.3.1.168). Catalysed by 2-oxoisovalerate dehydrogenase E2 component (dihydrolipoyl transacylase): FOXG_00374.
2-Methylpropanoyl-CoA => 2-Methylprop-2-enoyl-CoA. 2-Methylpropanoyl-CoA + Acceptor <=> 2-Methylprop-2-enoyl-CoA + Reduced acceptor (R02661, EC 1.3.8.5, 1.3.8.7). Catalysed by acyl-CoA dehydrogenase: FOXG_07887, FOXG_12893, FOXG_12977, FOXG_15194; short-chain 2-methylacyl-CoA dehydrogenase: FOXG_08409.
2-Methylprop-2-enoyl-CoA => (S)-3-Hydroxyisobutyryl-CoA. 2-Methylprop-2-enoyl-CoA + H2O <=> (S)-3-Hydroxyisobutyryl-CoA (R04224, EC 4.2.1.17). Catalysed by enoyl-CoA hydratase: FOXG_01408, FOXG_02126, FOXG_13406.
(S)-3-Hydroxyisobutyryl-CoA => (S)-3-Hydroxyisobutyrate. (S)-3-Hydroxyisobutyryl-CoA + H2O <=> CoA + (S)-3-Hydroxyisobutyrate (R05064, EC 3.1.2.4). Catalysed by 3-hydroxyisobutyryl-CoA hydrolase: FOXG_01788.
(S)-3-Hydroxyisobutyrate <=> (S)-Methylmalonate semialdehyde. (S)-3-Hydroxyisobutyrate + NAD+ <=> (S)-Methylmalonate semialdehyde + NADH + H+ (R05066, EC 1.1.1.31). Catalysed by 3-hydroxyisobutyrate/3-hydroxypropionate dehydrogenase: FOXG_08423, FOXG_10918, FOXG_12981, FOXG_13122.
(S)-Methylmalonate semialdehyde => Methylmalonate. (S)-Methylmalonate semialdehyde + NAD+ + H2O <=> Methylmalonate + NADH + H+ (R03869, EC 1.2.1.3). Catalysed by aldehyde dehydrogenase (NAD+): FOXG_00928, FOXG_01338, FOXG_03898, FOXG_04303, FOXG_07417, FOXG_07463, FOXG_08998, FOXG_10011, FOXG_10755, FOXG_11443, FOXG_16962, FOXG_16973, FOXG_17238.
Methylmalonate => (R)-Methylmalonyl-CoA. Methylmalonate + CoA + ATP <=> (R)-Methylmalonyl-CoA + AMP + Diphosphate (R03383, EC 6.2.1.-). Catalysed by malonyl-CoA/methylmalonyl-CoA synthetase: FOXG_01171, FOXG_07378, FOXG_15314.
3-Methylcrotonyl-CoA <=> 3-Hydroxyisovaleryl-CoA. 3-Hydroxyisovaleryl-CoA <=> 3-Methylcrotonyl-CoA + H2O (R04137, EC 4.2.1.17). Catalysed by enoyl-CoA hydratase: FOXG_01408, FOXG_02126, FOXG_13406.
Acetoacetate <=> Acetoacetyl-CoA. Succinyl-CoA + Acetoacetate <=> Succinate + Acetoacetyl-CoA (R00410, EC 2.8.3.5). Catalysed by 3-oxoacid CoA-transferase: FOXG_04484, FOXG_04829, FOXG_08094, FOXG_13507.
Acetoacetate => Acetoacetyl-CoA. ATP + Acetoacetate + CoA <=> AMP + Diphosphate + Acetoacetyl-CoA (R01357, EC 6.2.1.16). Catalysed by acetoacetyl-CoA synthetase: FOXG_07800, FOXG_11536, FOXG_17215, FOXG_20970, FOXG_21341, FOXG_22792.
L-Valine <=> 3-Methyl-2-oxobutanoic acid. L-Valine + 2-Oxoglutarate <=> 3-Methyl-2-oxobutanoic acid + L-Glutamate (R01214, EC 2.6.1.42). Catalysed by branched-chain amino acid aminotransferase: FOXG_06208, FOXG_08699, FOXG_11975, FOXG_13660, FOXG_15207.
2-Methyl-3-oxopropanoate => Propanoyl-CoA. 2-Methyl-3-oxopropanoate + CoA + NAD+ <=> Propanoyl-CoA + CO2 + NADH + H+ (R00922, EC 1.2.1.27). Catalysed by malonate-semialdehyde dehydrogenase (acetylating) / methylmalonate-semialdehyde dehydrogenase: FOXG_00566, FOXG_04540.
L-Isoleucine => (S)-3-Methyl-2-oxopentanoic acid. L-Isoleucine + H2O + Oxygen <=> (S)-3-Methyl-2-oxopentanoic acid + Ammonia + Hydrogen peroxide (R02197, EC 1.4.3.2). Catalysed by L-amino-acid oxidase: FOXG_05815, FOXG_15820.
L-Isoleucine <=> (S)-3-Methyl-2-oxopentanoic acid. L-Isoleucine + 2-Oxoglutarate <=> (S)-3-Methyl-2-oxopentanoic acid + L-Glutamate (R02199, EC 2.6.1.42). Catalysed by branched-chain amino acid aminotransferase: FOXG_06208, FOXG_08699, FOXG_11975, FOXG_13660, FOXG_15207.
L-3-Aminoisobutanoate <=> (S)-Methylmalonate semialdehyde. L-3-Aminoisobutanoate + 2-Oxoglutarate <=> (S)-Methylmalonate semialdehyde + L-Glutamate (R04188, EC 2.6.1.22). Catalysed by 4-aminobutyrate aminotransferase / (S)-3-amino-2-methylpropionate transaminase: FOXG_02078, FOXG_09337.

Modules complete in this genome:
Leucine degradation, leucine => acetoacetate + acetyl-CoA (M00036)
